Gut microbiome atlas model msp_1251, a genome-scale metabolic model of unclassified Oscillibacter (metagenomic species pangenome msp_1251): subsystems with one or two reactions
The model file names no subsystems; reactions are grouped by the subsystem or pathway that their identifiers have in BiGG, VMH, KEGG or MetaCyc, so a group may be only a fragment of its pathway.

(aminomethyl)phosphonate degradation
1. Pyrophosphate phosphohydrolase, EC 3.6.1.1
   H2O + PPi → 2 Phosphate + 2 H+  (cytosol)

Nitrogen metabolism
1. Carbonic acid hydro-lyase, EC 4.2.1.1
   H+ + H2CO3 ⇌ H2O + CO2  (cytosol)
2. ATP:carbamate phosphotransferase, EC 2.7.2.2
   ADP + Carbamoylphosphate → ATP + H+ + Carbamate  (cytosol)

pyruvate fermentation to acetate and lactate I
1. pyruvate:NAD+ 2-oxidoreductase (CoA-acetylating), EC 1.2.4.1, 1.8.1.4, 2.3.1.12, 1.2.1.51
   NAD + CoA + Pyruvate → NADH + CO2 + Acetyl-CoA  (cytosol)

Taurine and hypotaurine metabolism
1. Acetyl-CoA:orthophosphate acetyltransferase, EC 2.3.1.8
   Phosphate + Acetyl-CoA + H+ ⇌ CoA + Acetylphosphate  (cytosol)
2. ATP:acetate phosphotransferase, EC 2.7.2.1, 2.7.2.15
   ADP + Acetylphosphate → ATP + Acetate + H+  (cytosol)

superoxide radicals degradation
1. Superoxide:superoxide oxidoreductase, EC 1.15.1.1
   2 O2- → O2 + H2O2  (cytosol)

D-Alanine metabolism
1. L-Alanine racemase, EC 5.1.1.1
   L-Alanine ⇌ D-Alanine  (cytosol)
2. D-AlanineD-Alanine ligase (ADP-forming), EC 6.3.2.4
   ATP + 2 D-Alanine → ADP + Phosphate + H+ + Ala-Ala  (cytosol)

Sulfur metabolism
1. 3'-Phospho-5'-adenylyl sulfate 3'(2')-phosphohydrolase, EC 3.1.3.7
   H2O + 3-phosphoadenylylsulfate → Phosphate + H+ + APS  (cytosol)

S-methyl-5-thio-alpha-D-ribose 1-phosphate degradation II
1. O-Acetyl-L-homoserine acetate-lyase (adding methanethiol), EC 2.5.1.49, 4.2.99.10
   MTTL + O-Acetyl-L-homoserine → Acetate + L-Methionine + H+  (cytosol)

glycerol degradation V
1. Phosphoenolpyruvate:glycerone phosphotransferase, EC 2.7.1.121
   Phosphoenolpyruvate + Glycerone → Pyruvate + Glycerone-phosphate  (cytosol)

Carbon fixation in photosynthetic organisms
1. D-Fructose 6-phosphate:D-glyceraldehyde-3-phosphate glycolaldehyde, EC 2.2.1.1
   D-fructose-6-phosphate + Glyceraldehyde3-phosphate ⇌ D-Xylulose5-phosphate + D-Erythrose4-phosphate  (cytosol)
2. Sedoheptulose 1,7-bisphosphate D-glyceraldehyde-3-phosphate-lyase, EC 4.1.2.13
   Sedoheptulose 1,7-bisphosphate ⇌ Glycerone-phosphate + D-Erythrose4-phosphate  (cytosol)

Biotin metabolism
1. Biotin:CoA ligase (AMP-forming), EC 6.2.1.11, 6.3.4.9, 6.3.4.10, 6.3.4.11, 6.3.4.15
   PPi + Biotinyl-5-AMP → ATP + H+ + BIOT  (cytosol)
2. Biotinyl-5'-AMP:apo-[carboxylase] ligase (AMP-forming), EC 6.3.4.9, 6.3.4.10, 6.3.4.11, 6.3.4.15
   Biotinyl-5-AMP + Apo-[carboxylase] → AMP + Holo-[carboxylase]  (cytosol)

Fatty acid elongation
1. Acetyl-CoA:acetyl-CoA C-acetyltransferase, EC 2.3.1.9, 2.3.1.16
   CoA + 3-Oxohexanoyl-CoA → Acetyl-CoA + Butyryl-CoA  (cytosol)
2. (3R)-3-Hydroxyacyl-CoA:NADP+ oxidoreductase, EC 1.1.1.36
   NADPH + H+ + 3-Oxoacyl-CoA → NADP + (R)-3-Hydroxyacyl-CoA  (cytosol)

4-hydroxyphenylacetate degradation
1. 4-hydroxy-2-oxo-heptandioate succinate semialdehyde-lyase, EC 4.1.2.-
   4-Hydroxy-2-ketopimelate ⇌ Pyruvate + 4-Oxobutanoate  (cytosol)

L-idonate degradation
1. D-Gluconate:NAD+ 5-oxidoreductase, EC 1.1.1.69
   NADH + H+ + 5-Dehydrogluconate → NAD + GLCN  (cytosol)
2. D-Gluconate:NADP+ 5-oxidoreductase, EC 1.1.1.69
   NADPH + H+ + 5-Dehydrogluconate → NADP + GLCN  (cytosol)

sedoheptulose bisphosphate bypass
1. ATP:Sedoheptulose 7-phosphate 1-phosphotransferase, EC 2.7.1.11
   ATP + Sedoheptulose7-phosphate → ADP + Sedoheptulose 1,7-bisphosphate  (cytosol)

L-lysine biosynthesis I
1. L-Aspartate-4-semialdehyde hydro-lyase (adding pyruvate and, EC 4.2.1.52
   Pyruvate + L-Aspartate4-semialdehyde → 2 H2O + H+ + Dihydrodipicolinate  (cytosol)

C5-Branched dibasic acid metabolism
1. Succinyl-CoA:citramalate CoA-transferase, EC 2.8.3.7
   Succinyl-CoA + Itaconate ⇌ Succinate + Itaconyl-CoA  (cytosol)

glycocholate metabolism (bacteria)
1. 3alpha,7alpha,12alpha-Trihydroxy-5beta-cholanate:NAD+, EC 1.1.1.159
   NADH + H+ + 3alpha,12alpha-Dihydroxy-7-oxo-5beta-cholanate → NAD + Cholate  (cytosol)

superpathway of seleno-compound metabolism
1. O3-Acetyl-L-serine acetate-lyase (adding hydrogen sulfide), EC 2.5.1.47
   O-Acetyl-L-serine + Selenide ⇌ Acetate + H+ + Selenocysteine  (cytosol)

D-Arginine and D-ornithine metabolism
1. D-threo-2,4-diaminopentanoate:NADP+ oxidoreductase(phosphorylating), EC 1.2.1.12, 1.4.1.12
   H2O + NADP + 2,4-Diaminopentanoate ⇌ NADPH + NH3 + H+ + 2-Amino-4-oxopentanoate  (cytosol)

Steroid biosynthesis
1. S-Adenosyl-L-methionine:zymosterol C-methyltransferase, EC 2.1.1.41
   S-Adenosyl-L-methionine + Zymosterol → S-Adenosyl-homocysteine + H+ + Fecosterol  (cytosol)
2. rxn07312, EC 2.1.1.41
   S-Adenosyl-L-methionine + Cycloartenol → S-Adenosyl-homocysteine + H+ + 24-Methylenecycloartanol  (cytosol)

lactose degradation II
1. 3-Ketolactose galactohydrolase, EC 3.2.1.23
   H2O + 3-Ketolactose → beta-D-Glucose + 3-Keto-beta-D-galactose  (cytosol)

Phenylpropanoid biosynthesis
1. beta-D-Glucosyl-2-coumarinate glucohydrolase, EC 3.2.1.21
   H2O + beta-D-Glucosyl-2-coumarinate → D-Glucose + 2-Coumarinate  (cytosol)

Chlorocyclohexane and chlorobenzene degradation
1. Chloroacetic acid halidohydrolase, EC 3.8.1.2, 3.8.1.3
   H2O + Chloroacetic acid ⇌ H+ + Cl- + Glycolate  (cytosol)

Atrazine degradation
1. 4-(Ethylamino)-2-hydroxy-6-(isopropylamino)-1,3,5-triazine, EC 3.5.99.3
   Ethylamine + N-Isopropylammelide → H2O + H+ + Hydroxyatrazine  (cytosol)
2. 4-(ethylamino)-2-hydroxy-6-(isopropylamino)-1,3,5-triazine, EC 3.5.99.3
   H2O + 2-Chloro-4-hydroxy-6-amino-1,3,5-triazine ⇌ H+ + Cl- + Ammelide  (cytosol)

poly(ribitol phosphate) wall teichoic acid biosynthesis I (B. subtilis)
1. UDP-N-acetyl-D-mannosamine:N-acetyl-beta-D-, EC 2.4.1.187
   UDP-N-acetyl-D-mannosamine + Undecaprenyl diphospho N-acetyl-glucosamine ⇌ UDP + N-Acetyl-beta-D-mannosaminyl-1,4-N-acetyl-D- glucosaminyldiphosphoundecaprenol  (cytosol)

acetyl-CoA fermentation to butanoate II
1. (S)-3-Hydroxybutanoyl-CoA:NADP+ oxidoreductase, EC 1.1.1.157
   NADPH + H+ + Acetoacetyl-CoA → NADP + 3-Hydroxybutanoyl-CoA  (cytosol)

Butirosin and neomycin biosynthesis
1. FMNH2:NAD+ oxidoreductase, EC 1.5.1.29
   NADH + FMN + H+ → NAD + FMNH2  (cytosol)
2. FMNH2:NADP+ oxidoreductase, EC 1.5.1.29
   NADPH + FMN + H+ → NADP + FMNH2  (cytosol)

Limonene and pinene degradation
1. Aldehyde:NAD+ oxidoreductase, EC 1.2.1.3
   H2O + NAD + Perillaldehyde → NADH + 2 H+ + Perillic acid  (cytosol)

Biosynthesis of ansamycins
1. sedoheptulose-7-phosphate:D-glyceraldehyde-3-phosphate, EC 2.2.1.1
   ribose-5-phosphate + Aminofructose 6-phosphate → Sedoheptulose7-phosphate + Iminoerythrose 4-phosphate  (cytosol)

Biosynthesis of vancomycin group antibiotics
1. rxn04482
   FMN + (S)-4-Hydroxymandelate → FMNH2 + 4-Hydroxybenzoylformate  (cytosol)

Naphthalene degradation
1. alcohol:NAD+ oxidoreductase, EC 1.1.1.1
   NADH + H+ + 1-Naphthaldehyde → NAD + 1-Naphthalenemethanol  (cytosol)
2. alcohol:NAD+ oxidoreductase, EC 1.1.1.1
   NADH + H+ + 2-Naphthaldehyde → NAD + (2-Naphthyl)methanol  (cytosol)

adenosylcobalamin biosynthesis II (aerobic)
1. S-adenosyl-L-methionine:precorrin-1 C-methyltransferase, EC 2.1.1.107
   S-Adenosyl-homocysteine + H+ + Precorrin 2 → S-Adenosyl-L-methionine + Precorrin 1  (cytosol)
2. S-adenosyl-L-methionine:uroporphyrinogen-III C-methyltransferase, EC 2.1.1.107
   S-Adenosyl-homocysteine + H+ + Precorrin 1 → S-Adenosyl-L-methionine + UroporphyrinogenIII  (cytosol)

glycine betaine biosynthesis IV (from glycine)
1. S-adenosyl-L-methionine:sarcosine N-methyltransferase, EC 2.1.1.156, 2.1.1.157
   S-Adenosyl-L-methionine + Sarcosine → S-Adenosyl-homocysteine + H+ + Dimethylglycine  (cytosol)

long-chain fatty acid activation
1. fatty-acid--CoA ligase (tetradecanoate), EC 6.2.1.3
   ATP + CoA + H+ + Myristic acid → PPi + AMP + Myristoyl-CoA  (cytosol)

S-adenosyl-L-methionine cycle I
1. S-(5-deoxy-D-ribos-5-yl)-L-homocysteine homocysteine-lyase, EC 4.4.1.21
   S-Ribosylhomocysteine → Homocysteine + 4-5-dihydroxy-2-3-pentanedione  (cytosol)

Ether lipid metabolism
1. Acetyl-CoA:1-alkyl-sn-glycero-3-phosphate 2-O-acetyltransferase, EC 2.3.1.51
   Acyl-CoA + 1-Alkyl-sn-glycero-3-phosphate → CoA + 2-Acyl-1-alkyl-sn-glycero-3-phosphate  (cytosol)

Glycosphingolipid biosynthesis - ganglio series
1. N-Acetyl-D-galactosaminyl-(N-acetylneuraminyl)-D-galactosyl-D-, EC 3.2.1.52
   H2O + GM2 → N-Acetyl-D-chondrosamine + GM3  (cytosol)

Penicillin and cephalosporin biosynthesis
1. Penicillin hydrolase, EC 3.5.2.6
   H2O + Penam → H+ + Penicilloic acid  (cytosol)

UREA CYCLE
1. rxn07456, EC 6.3.5.5
   2 ATP + NH3 + H2CO3 → 2 ADP + Phosphate + H+ + Carbamoylphosphate  (cytosol)

vancomycin resistance I
1. D-Ala-D-Ala dipeptidase, EC 3.4.13.22, 3.4.17.14
   H2O + Ala-Ala ⇌ 2 D-Alanine  (cytosol)

Biosynthesis of unsaturated fatty acids
1. rxn07573, EC 1.1.1.-
   NADPH + H+ + 3-Oxostearoyl-CoA → NADP + 3-Hydroxystearoyl-CoA  (cytosol)

Lipoic acid metabolism
1. ATP:lipoate adenylyltransferase, EC 2.7.7.63
   ATP + H+ + Lipoate ⇌ PPi + Lipoyl-AMP  (cytosol)
2. rxn07585, EC 2.7.7.63
   Lipoyl-AMP + Apoprotein → AMP + H+ + Protein N6-(lipoyl)lysine  (cytosol)

enterobacterial common antigen biosynthesis
1. UDP-N-acetylglucosamine:undecaprenylphosphate N-acetylglucosamine -1-phosphate transferase, EC 2.7.8.33
   UDP-N-acetylglucosamine + Undecaprenylphosphate ⇌ UMP + Undecaprenyl diphospho N-acetyl-glucosamine  (cytosol)

superpathway of cytosolic glycolysis (plants), pyruvate dehydrogenase and TCA cycle
1. 2-Oxogluterate dehydrogenase, EC 1.2.4.2, 1.8.1.4, 2.3.1.61
   NAD + CoA + 2-Oxoglutarate → NADH + CO2 + Succinyl-CoA  (cytosol)

superpathway of fatty acid biosynthesis II (plant)
1. enoyl-[acyl-carrier-protein] reductase (NADH) (n-C16:0), EC 1.3.1.9
   NADH + H+ + (2E)-Hexadecenoyl-[acp] → NAD + Palmitoyl-ACP  (cytosol)

spermine and spermidine degradation I
1. Spermidine acetyltransferase, EC 2.3.1.57
   Acetyl-CoA + Spermidine → CoA + H+ + N1-Acetylspermidine  (cytosol)

superpathway of phospholipid biosynthesis I (bacteria)
1. stearoyl-glycerol-3-phosphate O-acyltransferase, EC 2.3.1.15
   Glycerol-3-phosphate + strcoa → CoA + 1-octadecanoyl-sn-glycerol 3-phosphate  (cytosol)

Retinol metabolism
1. phosphatidylcholine:retinol O-acyltransferase, EC 2.3.1.135
   Retinol + Lecithin ⇌ 3-Lysolecithin + Retinyl ester  (cytosol)
2. phosphatidylcholine:retinol O-acyltransferase, EC 2.3.1.135
   11-cis-Retinol + Palmitoylphosphatidylcholine ⇌ 11-cis-Retinyl palmitate + 3-Lysolecithin  (cytosol)

ATP biosynthesis
1. ATP synthase (four protons for one ATP) (periplasm), EC 3.6.3.14, 7.1.2.2
   ADP [cytosol] + Phosphate [cytosol] + 4 H+ [extracellularC] → H2O [cytosol] + ATP [cytosol] + 3 H+ [cytosol]

L-leucine degradation I
1. 4-Methyl-2-oxopentanoate:NAD+ oxidoreductase, EC 1.2.1.25
   ADP + Phosphate + Isovaleryl-CoA → ATP + CoA + Isovaleric acid  (cytosol)